# Protein export - Methanochimaera problematica
KEGG pathway mefw03060
Organism: Methanochimaera problematica (Prokaryotes > Archaea > Methanobacteriota > Methanochimaera)
Projected from a reference pathway through KEGG orthologs, so not all of it need apply to this organism.
Only part of this genome's gene assignments is listed here.
Class: Genetic Information Processing > Folding, sorting and degradation

[Genes]
ffs (F1737_10225): signal recognition particle 4.5S RNA [K01983]
secY (F1737_01750): preprotein translocase subunit SecY [K03076]
F1737_03145: signal recognition particle protein [K03106; EC 3.6.5.4]
ftsY (F1737_03150): fused signal recognition particle receptor [K03110]
F1737_09410: S26 family signal peptidase [K13280; EC 3.4.21.89]
